Organism: Arabidopsis thaliana Ler
Source: LerCyc enzyme list, placed on PMN pathways by enzyme name (computationally predicted pathway/genome database)

Reactions in order:
1. uroporphyrinogen-III + 4 H+ => coproporphyrinogen III + 4 CO2 (EC 4.1.1.37)
   enzyme: uroporphyrinogen decarboxylase, encoded by GENE-AXX17_AT2G37600, GENE-AXX17_AT3G15570
2. coproporphyrinogen III + dioxygen + 2 H+ => protoporphyrinogen IX + 2 CO2 + 2 H2O (EC 1.3.3.3)
   enzyme: coproporphyrinogen III oxidase, encoded by GENE-AXX17_AT1G02730
3. protoporphyrinogen IX + 3 dioxygen => protoporphyrin IX + 3 hydrogen peroxide (EC 1.3.3.4)
   enzyme: protoporphyrinogen oxidase, encoded by GENE-AXX17_AT4G02130, GENE-AXX17_AT5G13680
4. ATP + protoporphyrin IX + Mg2+ + H2O => 3 H+ + Mg-protoporphyrin + phosphate + ADP (EC 6.6.1.1)
   enzyme: magnesium chelatase, encoded by GENE-AXX17_AT5G44330, GENE-AXX17_AT4G21730, GENE-AXX17_AT1G08350, GENE-AXX17_AT5G13050
5. S-adenosyl-L-methionine + Mg-protoporphyrin => S-adenosyl-L-homocysteine + magnesium-protoporphyrin IX 13-monomethyl ester (EC 2.1.1.11)
   enzyme: S-adenosyl-L-methionine:Mg-protoporphyrin IX methyltransferase, encoded by GENE-AXX17_AT4G28980
6. magnesium-protoporphyrin IX 13-monomethyl ester + dioxygen + NADPH + H+ => 131-hydroxy-magnesium-protoporphyrin IX 13-monomethyl ester + NADP+ + H2O (EC 1.14.13.81)
   enzyme: magnesium-protoporphyrin-IX 13-monomethyl ester,NADPH:oxygen monooxygenase, encoded by GENE-AXX17_AT3G51530, GENE-AXX17_AT5G57590
7. 131-hydroxy-magnesium-protoporphyrin IX 13-monomethyl ester + NADPH + H+ + dioxygen => 131-oxo-magnesium-protoporphyrin IX 13-monomethyl ester + NADP+ + 2 H2O (EC 1.14.13.81)
   enzyme: 131-hydroxy-magnesium-protoporphyrin IX 13-monomethyl ester 13-dehydrogenase, encoded by GENE-AXX17_AT3G51530, GENE-AXX17_AT5G57590
8. 131-oxo-magnesium-protoporphyrin IX 13-monomethyl ester + dioxygen + NADPH => 3,8-divinyl protochlorophyllide a + NADP+ + 2 H2O (EC 1.14.13.81)
   enzyme: 131-oxo-magnesium-protoporphyrin IX 13-monomethyl ester dehydrogenase, encoded by GENE-AXX17_AT3G51530, GENE-AXX17_AT5G57590
9. 3,8-divinyl protochlorophyllide a + NADPH + H+ + hν => NADP+ + 3,8-divinyl chlorophyllide a (EC 1.3.1.33)
   enzyme: 3,8-divinyl-protochlorophyllide oxidoreductase, encoded by GENE-AXX17_AT4G31570, GENE-AXX17_AT1G02900, GENE-AXX17_AT5G53240

Genes (15): GENE-AXX17_AT2G37600, GENE-AXX17_AT3G15570, GENE-AXX17_AT1G02730, GENE-AXX17_AT4G02130, GENE-AXX17_AT5G13680, GENE-AXX17_AT5G44330, GENE-AXX17_AT4G21730, GENE-AXX17_AT1G08350, GENE-AXX17_AT5G13050, GENE-AXX17_AT4G28980, GENE-AXX17_AT3G51530, GENE-AXX17_AT5G57590, GENE-AXX17_AT4G31570, GENE-AXX17_AT1G02900, GENE-AXX17_AT5G53240

This is the pathway 3,8-divinyl-chlorophyllide a biosynthesis I (aerobic, light-dependent)

Identifier: CHLOROPHYLL-SYN
Synonyms: light-dependent aerobic 3,8-divinyl-chlorophyllide a biosynthesis I; light-dependent aerobic chlorophyllide a biosynthesis I
Pathway class: Chlorophyllide a Biosynthesis
Linked pathways: chlorophyllide a -> chlorophyll a biosynthesis I; uroporphyrinogen-III -> tetrapyrrole biosynthesis I (from glutamate)
Evidence in the reference record: computational, experimental
References: PMID 1392602, 7889936, 20127142, 8616232

Summary (from the reference record of this pathway):
General Information: Chlorophyll is a green photosynthetic pigment found in photosynthetic plants, algae, and bacteria. Its name is derived from ancient Greek: chloros = green and phyllon = leaf. Chlorophyll absorbs mostly in the blue and, to a lesser extent, red portions of the electromagnetic spectrum, hence its intense green color. There are several variants of chlorophyll (for example, see chlorophyll cycle for the biosynthesis of chlorophyll b and bacteriochlorophyll a biosynthesis for the biosynthesis of bacteriochlorophyll a). T This pathway describes the formation of chlorophyllide a, an important intermediate in the biosynthesis of all chlorophylls. About This Pathway The biosynthetic pathway of chlorophylls begins with the condensation of eight molecules of 5-aminolevulinate (ALA, originating from L-glutamate) to uroporphyrinogen-III, the first cyclic tetrapyrrole (see tetrapyrrole biosynthesis I (from glutamate)). This compound is then sequentially converted to protoporphyrin IX, which is the branch-point intermediate to hemes and chlorophylls. The incorporation of Mg2+ into protoporphyrin IX occurs at the next step, resulting in the formation of Mg-protoporphyrin (MgP). A methyl transferase subsequently converts MgP into magnesium-protoporphyrin IX 13-monomethyl ester (MgPMME), which is the substrate for a cyclase reaction, involving molecular oxygen. The cyclase forms 3,8-divinyl protochlorophyllide a, an intermediate that contains a fifth ring (ring E), characteristic of all chlorophylls. Finally, a combined action by 3,8-divinyl protochlorophyllide a 8-vinyl-reductase (NADPH) and protochlorophyllide oxidoreductase results in the light-dependent formation of chlorophyllide a. This biosynthetic pathway, which occurs in all aerobic photosynthetic organisms, has been described through genetic analysis of bacterial mutants and in vitro reconstitution of individual reactions [PMID 9442890, 12242396, 14617630].
